Protein homeostasis > ubiquitin-proteasome system > N-degron pathways > Pro/N-degron pathway > GID ubiquitination complex > component GID8
Trochodendron aralioides, MapMan bin assignment (PLAZA 5.0)

Identifier: 19.2.1.3.1.8
Parent bin: Protein homeostasis > ubiquitin-proteasome system > N-degron pathways > Pro/N-degron pathway > GID ubiquitination complex

Genes assigned to this bin (3):
- TAR624G0795
- TAR627G0927
- TAR629G2552
